Organism: Gordonia crocea. Proteins placed by automatic annotation (unreviewed entries).

Sub-pathway: L-valine from pyruvate
Step 1 of 4: acetolactate synthase (EC 2.2.1.6). Genes: nbrc107697_24280 (A0A7I9UZU3), nbrc107697_24290 (A0A7I9UZZ2)
  2 pyruvate + H(+) = (2S)-2-acetolactate + CO2 [RHEA:25249]
Step 2 of 4: ketol-acid reductoisomerase (NADP(+)) (EC 1.1.1.86); ketol-acid reductoisomerase [NAD(P)(+)] (EC 1.1.1.383). Genes: ilvC (nbrc107697_24300, A0A7I9UZU5)
  (2R)-2,3-dihydroxy-3-methylbutanoate + NADP(+) = (2S)-2-acetolactate + NADPH + H(+) [RHEA:22068]
  (2R,3R)-2,3-dihydroxy-3-methylpentanoate + NADP(+) = (S)-2-ethyl-2-hydroxy-3-oxobutanoate + NADPH + H(+) [RHEA:13493]
Step 3 of 4: dihydroxy-acid dehydratase (EC 4.2.1.9). Genes: ilvD (nbrc107697_24250, A0A7I9UZN2)
  (2R,3R)-2,3-dihydroxy-3-methylpentanoate = (S)-3-methyl-2-oxopentanoate + H2O [RHEA:27694]
  (2R)-2,3-dihydroxy-3-methylbutanoate = 3-methyl-2-oxobutanoate + H2O [RHEA:24809]
Step 4 of 4: branched-chain-amino-acid transaminase (EC 2.6.1.42). Genes: nbrc107697_26310 (A0A7I9V087)
  L-isoleucine + 2-oxoglutarate = (S)-3-methyl-2-oxopentanoate + L-glutamate [RHEA:24801]
  L-valine + 2-oxoglutarate = 3-methyl-2-oxobutanoate + L-glutamate [RHEA:24813]
  L-leucine + 2-oxoglutarate = 4-methyl-2-oxopentanoate + L-glutamate [RHEA:18321]

Pathway: L-valine biosynthesis (amino-acid biosynthesis) in Gordonia crocea.
